Chorismate biosynthesis in Sphingopyxis alaskensis RB2256

Class: Metabolic intermediate biosynthesis. Proteins placed by automatic annotation (unreviewed entries).

Sub-pathway: chorismate from D-erythrose 4-phosphate and phosphoenolpyruvate
Step 2 of 7: 3-dehydroquinate synthase (EC 4.2.3.4). Genes: aroB (Sala_1800, Q1GS60)
  7-phospho-2-dehydro-3-deoxy-D-arabino-heptonate = 3-dehydroquinate + phosphate [RHEA:21968]
Step 3 of 7: 3-dehydroquinate dehydratase (EC 4.2.1.10). Genes: aroQ (Sala_1437, Q1GT72)
  3-dehydroquinate = 3-dehydroshikimate + H2O [RHEA:21096]
Step 5 of 7: shikimate kinase (EC 2.7.1.71). Genes: aroK (Sala_1799, Q1GS61)
  shikimate + ATP = 3-phosphoshikimate + ADP + H(+) [RHEA:13121]
